phaeogem Ectocarpus subulatus: ethanol degradation II
Organism: Ectocarpus subulatus
3 reactions and 28 genes.

1. Ethanol:NAD+ oxidoreductase
   ethanol + NAD+ <=> acetaldehyde + NADH + H+  (cytosol)
   Genes: (EsuBft183_10) or (EsuBft575_6) or (EsuBft1857_2) or (EsuBft1468_3) or (EsuBft1857_2 and EsuBft1468_3) or (EsuBft751_14) or (EsuBft59_16) or (EsuBft125_9) or (EsuBft767_2)

2. Acetaldehyde:NAD+ oxidoreductase
   acetaldehyde + H2O + NAD+ => acetate + NADH + 2 H+  (cytosol)
   Genes: (EsuBft807_9) or (EsuBft36_19) or (EsuBft624_3) or (EsuBft1585_2) or (EsuBft475_2) or (EsuBft1585_2 and EsuBft36_19) or (EsuBft1918_2) or (EsuBft101_8) or (EsuBft1341_7) or (EsuBft42_9) or (EsuBft4750_2) or (EsuBft1017_7) or (EsuBft36_20) or (EsuBft1215_4) or (EsuBft1017_6) or (EsuBft624_4) or (EsuBft624_5) or (EsuBft959_6) or (EsuBft1341_8)

3. Acetate:CoA ligase (AMP-forming)
   coenzyme A + acetate + ATP <=> acetyl-CoA + diphosphate + AMP  (cytosol)
   Genes: (EsuBft249_12) or (EsuBft249_13)